# Quorum sensing - Haloquadratum walsbyi C23
KEGG pathway hwc02024
Organism: Haloquadratum walsbyi C23 (Prokaryotes > Archaea > Methanobacteriota > Haloquadratum)
Genes are placed on KEGG's reference pathway by orthology. The organism may not use every step.
Class: Cellular Processes > Cellular community - prokaryotes

[Genes]
  pabB (Hqrw_1919): aminodeoxychorismate synthase component 1 [K01657; EC 4.1.3.27]
  trpE (Hqrw_3710): anthranilate synthase component 1 [K01657; EC 4.1.3.27]
  pabA (Hqrw_1918): aminodeoxychorismate synthase component 2 [K01658; EC 4.1.3.27]
  trpG (Hqrw_3709): anthranilate synthase component 2 [K01658; EC 4.1.3.27]
  Hqrw_2489: ABC-type transport system periplasmic substrate-binding protein [K02055]
  Hqrw_2487: ABC-type transport system permease protein [K02053]
  Hqrw_2488: ABC-type transport system permease protein [K02053]
  Hqrw_2486: ABC-type transport system ATP-binding protein [K02052]
  livJ5 (Hqrw_3725): ABC-type transport system periplasmic substrate-binding protein (probable substrate branched-chain amino acids) [K01999]
  livJ2 (Hqrw_3108): ABC-type transport system periplasmic substrate-binding protein (probable substrate branched-chain amino acids) [K01999]
  livJ6 (Hqrw_3832): ABC-type transport system periplasmic substrate-binding protein (probable substrate branched-chain amino acids) [K01999]
  livH1 (Hqrw_1731): ABC-type transport system permease protein (probable substrate branched-chain amino acids) [K01997]
  livH5 (Hqrw_3726): ABC-type transport system permease protein (probable substrate branched-chain amino acids) [K01997]
  livH3 (Hqrw_3181): ABC-type transport system permease protein (probable substrate branched-chain amino acids) [K01997]
  livH2 (Hqrw_3109): ABC-type transport system permease protein (probable substrate branched-chain amino acids) [K01997]
  livH4 (Hqrw_3389): ABC-type transport system permease protein (probable substrate branched-chain amino acids) [K01997]
  livH6 (Hqrw_3830): ABC-type transport system permease protein (probable substrate branched-chain amino acids) [K01997]
  livM3 (Hqrw_3180): ABC-type transport system permease protein (probable substrate branched-chain amino acids) [K01998]
  livM1 (Hqrw_1730): ABC-type transport system permease protein (probable substrate branched-chain amino acids) [K01998]
  livM2 (Hqrw_3110): ABC-type transport system permease protein (probable substrate branched-chain amino acids) [K01998]
  livM5 (Hqrw_3727): ABC-type transport system permease protein (probable substrate branched-chain amino acids) [K01998]
  livM6 (Hqrw_3831): ABC-type transport system permease protein (probable substrate branched-chain amino acids) [K01998]
  livM4 (Hqrw_3390): ABC-type transport system permease protein (probable substrate branched-chain amino acids) [K01998]
  livG1 (Hqrw_1729): ABC-type transport system ATP-binding protein (probable substrate branched-chain amino acids) [K01995]
  livG4 (Hqrw_3391): ABC-type transport system ATP-binding protein (probable substrate branched-chain amino acids) [K01995]
  livG5 (Hqrw_3728): ABC-type transport system ATP-binding protein (probable substrate branched-chain amino acids) [K01995]
  livG3 (Hqrw_3179): ABC-type transport system ATP-binding protein (probable substrate branched-chain amino acids) [K01995]
  livG6 (Hqrw_3829): ABC-type transport system ATP-binding protein (probable substrate branched-chain amino acids) [K01995]
  livG2 (Hqrw_3111): ABC-type transport system ATP-binding protein (probable substrate branched-chain amino acids) [K01995]
  livF4 (Hqrw_3392): ABC-type transport system ATP-binding protein (probable substrate branched-chain amino acids) [K01996]
  livF6 (Hqrw_3828): ABC-type transport system ATP-binding protein (probable substrate branched-chain amino acids) [K01996]
  livF3 (Hqrw_3178): ABC-type transport system ATP-binding protein (probable substrate branched-chain amino acids) [K01996]
  livF1 (Hqrw_1728): ABC-type transport system ATP-binding protein (probable substrate branched-chain amino acids) [K01996]
  livF2 (Hqrw_3112): ABC-type transport system ATP-binding protein (probable substrate branched-chain amino acids) [K01996]
  livF5 (Hqrw_3729): ABC-type transport system ATP-binding protein (probable substrate branched-chain amino acids) [K01996]
  dppA3 (Hqrw_2776): ABC-type transport system periplasmic substrate-binding protein (probable substrate dipeptide/oligopeptide) [K02035]
  dppA1 (Hqrw_1345): ABC-type transport system periplasmic substrate-binding protein (probable substrate dipeptide/oligopeptide) [K02035]
  dppA2 (Hqrw_1582): ABC-type transport system periplasmic substrate-binding protein (probable substrate dipeptide/oligopeptide) [K02035]
  dppB1 (Hqrw_1344): ABC-type transport system permease protein (probable substrate dipeptide/oligopeptide) [K02033]
  dppB2 (Hqrw_1581): ABC-type transport system permease protein (probable substrate dipeptide/oligopeptide) [K02033]
  dppB3 (Hqrw_2774): ABC-type transport system permease protein (probable substrate dipeptide/oligopeptide) [K02033]
  dppC3 (Hqrw_2773): ABC-type transport system permease protein (probable substrate dipeptide/oligopeptide) [K02034]
  dppC1 (Hqrw_1343): ABC-type transport system permease protein (probable substrate dipeptide/oligopeptide) [K02034]
  dppC2 (Hqrw_1580): ABC-type transport system permease protein (probable substrate dipeptide/oligopeptide) [K02034]
  dppDF3 (Hqrw_2778): ABC-type transport system ATP-binding protein (probable substrate dipeptide/oligopeptide) [K02031]
  dppD1 (Hqrw_1342): ABC-type transport system ATP-binding protein (probable substrate dipeptide/oligopeptide) [K02031]
  dppD2 (Hqrw_1579): ABC-type transport system ATP-binding protein (probable substrate dipeptide/oligopeptide) [K02031]
  dppF1 (Hqrw_1341): ABC-type transport system ATP-binding protein (probable substrate dipeptide/oligopeptide) [K02032]
  dppF2 (Hqrw_1578): ABC-type transport system ATP-binding protein (probable substrate dipeptide/oligopeptide) [K02032]
  secY (Hqrw_3207): protein translocase subunit SecY [K03076]
  ftsY (Hqrw_3946): signal recognition particle receptor FtsY [K03110]
  srp54 (Hqrw_3945): signal recognition particle 54K protein [K03106; EC 3.6.5.4]
